7-cyano-7-deazaguanine biosynthesis in Salmonella enterica subsp. arizonae serovar 62:z4,z23:-

Class: Purine metabolism. Proteins placed by automatic annotation (unreviewed entries).

Member: 6-carboxytetrahydropterin synthase (EC 4.1.2.50). Genes: SARI_00013 (A9MF15)
  7,8-dihydroneopterin 3'-triphosphate + H2O = 6-carboxy-5,6,7,8-tetrahydropterin + triphosphate + acetaldehyde + 2 H(+) [RHEA:27966]
Member: 7-carboxy-7-deazaguanine synthase (EC 4.3.99.3). Genes: queE (SARI_00012, A9MF14)
  6-carboxy-5,6,7,8-tetrahydropterin + H(+) = 7-carboxy-7-carbaguanine + NH4(+) [RHEA:27974]
